Lipoprotein biosynthesis (signal peptide cleavage) in Acidithiobacillus caldus ATCC 51756

Class: Protein modification. Proteins placed by automatic annotation (unreviewed entries).

Other members. Genes: lspA (Acaty_c1486, A0A059ZZM0)
